Tyrosine metabolism in Rickettsia massiliae (strain Mtu5)
Subsystem of Path2Models BMID000000141679, a genome-scale metabolic model of Rickettsia massiliae (strain Mtu5). It holds 5 reactions and 3 genes.
The model assigns no subsystems; reactions are grouped by the KEGG pathway of their KEGG reaction, so a group may be only a fragment of its pathway. Arrows are two-way because the pipeline did not curate directions.

- 2 H(+) + NADH(2-) + succinate(2-) ⇌ 4-oxobutanoate + H2O + NAD(+) in the intracellular. Succinate-semialdehyde:NAD+ oxidoreductase (EC 1.2.1.16, 1.2.1.24), encoded by RMA_0633. KEGG R00713.
- 2 H(+) + succinate(2-) + NADPH ⇌ 4-oxobutanoate + H2O + NADP(+) in the intracellular. Succinate-semialdehyde:NADP+ oxidoreductase (EC 1.2.1.16, 1.2.1.79), encoded by RMA_0633 or MetaCyc_GJD3_641_MONOMER. KEGG R00714.
- 2-oxoglutarate + L-tyrosine zwitterion ⇌ 3-(4-hydroxyphenyl)pyruvate + L-glutamate in the intracellular. L-tyrosine:2-oxoglutarate aminotransferase (EC 2.6.1.1, 2.6.1.5, 2.6.1.57, 2.6.1.9), encoded by RMA_0127. KEGG R00734.
- H(+) + H2O + dioxygen + L-tyrosine zwitterion ⇌ H(+) + NH4(+) + 3-(4-hydroxyphenyl)pyruvate + hydrogen peroxide in the intracellular. L-Tyrosine:oxygen oxidoreductase (deaminating) (EC 1.4.3.2), encoded by RMA_0127. KEGG R00729.
- pyruvate + L-tyrosine zwitterion ⇌ 3-(4-hydroxyphenyl)pyruvate + L-alanine zwitterion in the intracellular. L-tyrosine:pyruvate aminotransferase (EC 2.6.1.58), encoded by RMA_0127. KEGG R09254.

Genes: RMA_0633, MetaCyc_GJD3_641_MONOMER, RMA_0127